# Multi-process regulation > circadian clock system > circadian clock regulator (FIO1)

Organism: Saccharum spontaneum
Source: MapMan bin assignment (PLAZA 5.0)

Genes assigned to this bin (3):
- Sspon.04G0034500-1C
- Sspon.04G0034500-2D
- Sspon.04G0016480-1A

Identifier: 27.1.8
Parent bin: Multi-process regulation > circadian clock system
